IMP biosynthesis via salvage pathway in Oryctes borbonicus

Class: Purine metabolism. Proteins placed by automatic annotation (unreviewed entries).

Other members. Genes: AMK59_815 (A0A0T6BFS9)
